D-alanine biosynthesis in Saccharicrinis fermentans DSM 9555 = JCM 21142

Class: Amino-acid biosynthesis. Proteins placed by automatic annotation (unreviewed entries).

Sub-pathway: D-alanine from L-alanine
Step 1 of 1: alanine racemase (EC 5.1.1.1). Genes: JCM21142_31197 (W7YJ67)
  L-alanine = D-alanine [RHEA:20249]
